# Q0IV34
Organism: Oryza sativa Japonica Group

Receptors in cell-cell communication lists:
1. CAM2 (Calmodulin-2): listed by PlantPhoneDB; from orthologs
2. Os01g0814100: listed by PlantPhoneDB; from orthologs
3. Q6AVM8: listed by PlantPhoneDB; from orthologs